# Quorum sensing - Frigoribacterium sp. NBH87
KEGG pathway frn02024
Organism: Frigoribacterium sp. NBH87 (Prokaryotes > Bacteria > Actinomycetota > Frigoribacterium)
Derived from the reference map by orthology, which does not show that the pathway is active here.
Class: Cellular Processes > Cellular community - prokaryotes

## Genes
- F1C15_01770: anthranilate synthase component I [K01657; EC 4.1.3.27]
- F1C15_14930: glycosyltransferase [K12990; EC 2.4.1.-]
- F1C15_02555: 3-deoxy-7-phosphoheptulonate synthase class II [K01626; EC 2.5.1.54]
- F1C15_11400: response regulator transcription factor [K07667]
- F1C15_01480: ABC transporter substrate-binding protein [K02055]
- F1C15_01490: ABC transporter permease subunit [K02053]
- F1C15_01485: ABC transporter permease subunit [K02054]
- F1C15_01495: ABC transporter ATP-binding protein [K02052]
- F1C15_07230: ABC transporter substrate-binding protein [K01999]
- F1C15_07210: branched-chain amino acid ABC transporter permease [K01997]
- F1C15_07215: branched-chain amino acid ABC transporter permease [K01998]
- F1C15_07225: ABC transporter ATP-binding protein [K01996]
- F1C15_08225: tandem-95 repeat protein [K20276]
- F1C15_12480: hypothetical protein [K20276]
- F1C15_15500: tandem-95 repeat protein [K20276]
- F1C15_02570: AMP-binding protein [K01897; EC 6.2.1.3]
- F1C15_04485: AMP-binding protein [K01897; EC 6.2.1.3]
- F1C15_04505: AMP-binding protein [K01897; EC 6.2.1.3]
- F1C15_05590: long-chain fatty acid--CoA ligase [K01897; EC 6.2.1.3]
- ribD (F1C15_13885): bifunctional diaminohydroxyphosphoribosylaminopyrimidine deaminase/5-amino-6-(5-phosphoribosylamino)uracil reductase RibD [K11752; EC 3.5.4.26, 1.1.1.193]
- F1C15_04955: ABC transporter substrate-binding protein [K15580]
- F1C15_04950: ABC transporter permease [K15581]
- F1C15_04945: ABC transporter permease [K15582]
- F1C15_04940: ABC transporter ATP-binding protein [K10823]
- F1C15_04140: ABC transporter substrate-binding protein [K02035]
- F1C15_05050: ABC transporter substrate-binding protein [K02035]
- F1C15_10195: ABC transporter substrate-binding protein [K02035]
- F1C15_15270: ABC transporter substrate-binding protein [K02035]
- F1C15_00555: peptide ABC transporter substrate-binding protein [K02035]
- F1C15_03085: ABC transporter permease [K02033]
- F1C15_04145: ABC transporter permease [K02033]
- F1C15_05045: ABC transporter permease [K02033]
- F1C15_10200: ABC transporter permease [K02033]
- F1C15_15265: ABC transporter permease [K02033]
- F1C15_00560: ABC transporter permease [K02033]
- F1C15_03080: ABC transporter permease [K02034]
- F1C15_04150: ABC transporter permease [K02034]
- F1C15_05040: ABC transporter permease [K02034]
- F1C15_10205: ABC transporter permease [K02034]
- F1C15_15260: ABC transporter permease [K02034]
- F1C15_00565: ABC transporter permease [K02034]
- F1C15_03075: ABC transporter ATP-binding protein [K02031]
- F1C15_04155: ABC transporter ATP-binding protein [K02031]
- F1C15_05030: ABC transporter ATP-binding protein [K02031]
- F1C15_10210: ABC transporter ATP-binding protein [K02031]
- F1C15_15255: ABC transporter ATP-binding protein [K02031]
- F1C15_00570: ABC transporter ATP-binding protein [K02031]
- F1C15_00575: ATP-binding cassette domain-containing protein [K02031]
- yidC (F1C15_04470): membrane protein insertase YidC [K03217]
- yidC (F1C15_09090): membrane protein insertase YidC [K03217]
- secE (F1C15_13450): preprotein translocase subunit SecE [K03073]
- secG (F1C15_01935): preprotein translocase subunit SecG [K03075]
- secY (F1C15_07395): preprotein translocase subunit SecY [K03076]
- yajC (F1C15_01585): preprotein translocase subunit YajC [K03210]
- secA (F1C15_14340): preprotein translocase subunit SecA [K03070; EC 7.4.2.8]
- ftsY (F1C15_14645): signal recognition particle-docking protein FtsY [K03110]
- F1C15_14650: signal recognition particle protein [K03106; EC 3.6.5.4]
